EMBL GEMs Noviherbaspirillum humi U15: Glutamate metabolism
Organism: Noviherbaspirillum humi U15
5 reactions and 5 genes.
The model file names no subsystems; reactions are grouped by the subsystem or pathway that their identifiers have in BiGG, VMH, KEGG or MetaCyc, so a group may be only a fragment of its pathway.

1. Glutaminase, EC 6.3.5.5
   L-Glutamine + H2O => L-Glutamate + Ammonium  (periplasm)
   Genes: WP_089397581.1

2. Glutamine synthetase, EC 6.3.1.2
   ATP + L-Glutamate + Ammonium => ADP + L-Glutamine + H+ + Phosphate  (cytosol)
   Genes: WP_089399252.1

3. Glutamate synthase (NADPH), EC 1.4.1.13
   2-Oxoglutarate + L-Glutamine + H+ + NADPH => 2 L-Glutamate + NADP+  (cytosol)
   Genes: WP_089400434.1 and WP_089400435.1

4. Glutamate dehydrogenase  NAD, EC 1.4.1.4
   L-Glutamate + H2O + NAD+ => 2-Oxoglutarate + H+ + NADH + Ammonium  (cytosol)
   Genes: WP_089401320.1

5. Glutamate dehydrogenase (NADP), EC 1.4.1.4
   L-Glutamate + H2O + NADP+ <=> 2-Oxoglutarate + H+ + NADPH + Ammonium  (cytosol)
   Genes: WP_089401320.1